Organism: Glycine max
Source: MapMan bin assignment (PLAZA 5.0)

Genes assigned to this bin (2):
- LOC100791248 (receptor homology region, transmembrane domain- and RING domain-containing protein 2)
- LOC100793048 (receptor homology region, transmembrane domain- and RING domain-containing protein 2)

MapMan bin: Vesicle trafficking > post-Golgi trafficking > vacuolar protein sorting > storage vacuole sorting receptor (RMR)
Identifier: 22.3.3.2
Parent bin: Vesicle trafficking > post-Golgi trafficking > vacuolar protein sorting
